Multi-process regulation > phosphatidylinositol and inositol phosphate system > biosynthesis > inositol phosphate kinase activities > inositol pentakisphosphate kinase (IPK1)
Beta vulgaris subsp. vulgaris, MapMan bin assignment (MapMan store resource 534)

Identifier: 27.6.1.5.1
Parent bin: Multi-process regulation > phosphatidylinositol and inositol phosphate system > biosynthesis > inositol phosphate kinase activities

Genes assigned to this bin (1):
- bv1_007060_zaxs
